Organism: Digitaria exilis
Source: MapMan bin assignment (PLAZA 5.0)

Genes assigned to this bin (2):
- Dexi5A01G0024540
- Dexi5B01G0024770

MapMan bin: Vesicle trafficking > post-Golgi trafficking > clathrin coated vesicle (CCV) machinery > AP-1 trans-Golgi network cargo adaptor complex > medium subunit mu (AP1M)
Identifier: 22.3.1.2.3
Parent bin: Vesicle trafficking > post-Golgi trafficking > clathrin coated vesicle (CCV) machinery > AP-1 trans-Golgi network cargo adaptor complex
